A KEGG organism pathway
Organism: Sulfobacillus thermotolerans (Prokaryotes > Bacteria > Clostridia > Sulfobacillus)
The steps and any description are KEGG's general ones. This genome's genes are matched to them by orthology.

## Reaction sequence 1
(1) 3-Methyl-2-oxobutanoic acid + Acetyl-CoA => alpha-Isopropylmalate. alpha-Isopropylmalate + CoA <=> Acetyl-CoA + 3-Methyl-2-oxobutanoic acid + H2O (R01213, EC 2.3.3.13). Catalysed by 2-isopropylmalate synthase: BXT84_06230, BXT84_09770.
(2) alpha-Isopropylmalate <=> (2R,3S)-3-Isopropylmalate. alpha-Isopropylmalate <=> 2-Isopropylmaleate + H2O (R03968, EC 4.2.1.33). Catalysed by 3-isopropylmalate/(R)-2-methylmalate dehydratase large subunit: BXT84_08425; 3-isopropylmalate/(R)-2-methylmalate dehydratase small subunit: BXT84_08420. Then: (2R,3S)-3-Isopropylmalate <=> 2-Isopropylmaleate + H2O (R04001, EC 4.2.1.33). Catalysed by 3-isopropylmalate/(R)-2-methylmalate dehydratase large subunit: BXT84_08425; 3-isopropylmalate/(R)-2-methylmalate dehydratase small subunit: BXT84_08420.
(3) (2R,3S)-3-Isopropylmalate => 4-Methyl-2-oxopentanoate. (2R,3S)-3-Isopropylmalate + NAD+ <=> (2S)-2-Isopropyl-3-oxosuccinate + NADH + H+ (R04426, EC 1.1.1.85). Catalysed by 3-isopropylmalate dehydrogenase: BXT84_09775. Then: 4-Methyl-2-oxopentanoate + CO2 <=> (2S)-2-Isopropyl-3-oxosuccinate (R01652). Non-enzymatic.

## Reaction sequence 2
(1) Pyruvate => (S)-2-Acetolactate. (S)-2-Acetolactate + CO2 <=> 2 Pyruvate (R00226, EC 2.2.1.6). Catalysed by acetolactate synthase I/II/III large subunit: BXT84_09780.
(2) (S)-2-Acetolactate <=> 3-Hydroxy-3-methyl-2-oxobutanoic acid (R05071, EC 1.1.1.86). Catalysed by ketol-acid reductoisomerase: BXT84_09765.
(3) 3-Hydroxy-3-methyl-2-oxobutanoic acid <=> (R)-2,3-Dihydroxy-3-methylbutanoate. (R)-2,3-Dihydroxy-3-methylbutanoate + NADP+ <=> 3-Hydroxy-3-methyl-2-oxobutanoic acid + NADPH + H+ (R04440, EC 1.1.1.86). Catalysed by ketol-acid reductoisomerase: BXT84_09765.
* Alternative to steps 2-3: (S)-2-Acetolactate => (R)-2,3-Dihydroxy-3-methylbutanoate. (R)-2,3-Dihydroxy-3-methylbutanoate + NADP+ <=> (S)-2-Acetolactate + NADPH + H+ (R04439, EC 1.1.1.86). Catalysed by ketol-acid reductoisomerase: BXT84_09765.
(4) (R)-2,3-Dihydroxy-3-methylbutanoate => 3-Methyl-2-oxobutanoic acid. (R)-2,3-Dihydroxy-3-methylbutanoate <=> 3-Methyl-2-oxobutanoic acid + H2O (R04441, EC 4.2.1.9). Catalysed by dihydroxy-acid dehydratase: BXT84_05240.
(5) 3-Methyl-2-oxobutanoic acid => L-Valine. L-Valine + 2-Oxoglutarate <=> 3-Methyl-2-oxobutanoic acid + L-Glutamate (R01214, EC 2.6.1.42). Catalysed by branched-chain amino acid aminotransferase: BXT84_09785, BXT84_12140.
(6) New starting compound: 2-Oxobutanoate => (S)-2-Aceto-2-hydroxybutanoate. Pyruvate + 2-Oxobutanoate <=> (S)-2-Aceto-2-hydroxybutanoate + CO2 (R08648, EC 2.2.1.6). Catalysed by acetolactate synthase I/II/III large subunit: BXT84_09780.
(7) (S)-2-Aceto-2-hydroxybutanoate <=> (R)-3-Hydroxy-3-methyl-2-oxopentanoate (R05069, EC 1.1.1.86). Catalysed by ketol-acid reductoisomerase: BXT84_09765.
(8) (R)-3-Hydroxy-3-methyl-2-oxopentanoate <=> (R)-2,3-Dihydroxy-3-methylpentanoate. (R)-2,3-Dihydroxy-3-methylpentanoate + NADP+ <=> (R)-3-Hydroxy-3-methyl-2-oxopentanoate + NADPH + H+ (R05068, EC 1.1.1.86). Catalysed by ketol-acid reductoisomerase: BXT84_09765.
(9) (R)-2,3-Dihydroxy-3-methylpentanoate => (S)-3-Methyl-2-oxopentanoic acid. (R)-2,3-Dihydroxy-3-methylpentanoate <=> (S)-3-Methyl-2-oxopentanoic acid + H2O (R05070, EC 4.2.1.9). Catalysed by dihydroxy-acid dehydratase: BXT84_05240.
(10) (S)-3-Methyl-2-oxopentanoic acid => L-Isoleucine. L-Isoleucine + 2-Oxoglutarate <=> (S)-3-Methyl-2-oxopentanoic acid + L-Glutamate (R02199, EC 2.6.1.42). Catalysed by branched-chain amino acid aminotransferase: BXT84_09785, BXT84_12140.

## Reaction sequence 3 (genes listed for only part of it)
(1) Pyruvate => (R)-2-Methylmalate. Reaction R07399. No gene is listed for this step.
(2) (R)-2-Methylmalate => 2-Methylmaleate. (R)-2-Methylmalate <=> 2-Methylmaleate + H2O (R03896, EC 4.2.1.35). Catalysed by 3-isopropylmalate/(R)-2-methylmalate dehydratase large subunit: BXT84_08425; 3-isopropylmalate/(R)-2-methylmalate dehydratase small subunit: BXT84_08420.
(3) 2-Methylmaleate => D-erythro-3-Methylmalate. 2-Methylmaleate + H2O <=> D-erythro-3-Methylmalate (R03898, EC 4.2.1.35). Catalysed by 3-isopropylmalate/(R)-2-methylmalate dehydratase large subunit: BXT84_08425; 3-isopropylmalate/(R)-2-methylmalate dehydratase small subunit: BXT84_08420.
(4) D-erythro-3-Methylmalate => 2-Oxobutanoate. 2-Oxobutanoate + CO2 + NADH + H+ <=> D-erythro-3-Methylmalate + NAD+ (R00994, EC 1.1.1.85). Catalysed by 3-isopropylmalate dehydrogenase: BXT84_09775.

## Further reactions
* L-Threonine => 2-Oxobutanoate. L-Threonine <=> 2-Oxobutanoate + Ammonia (R00996, EC 4.3.1.19). Catalysed by threonine dehydratase: BXT84_01505.
* 3-Methyl-2-oxobutanoic acid => L-Valine. L-Valine + H2O + NAD+ <=> 3-Methyl-2-oxobutanoic acid + Ammonia + NADH + H+ (R01434, EC 1.4.1.9). Catalysed by leucine dehydrogenase: BXT84_05915.
* (S)-3-Methyl-2-oxopentanoic acid => L-Isoleucine. L-Isoleucine + NAD+ + H2O <=> (S)-3-Methyl-2-oxopentanoic acid + Ammonia + NADH + H+ (R02196, EC 1.4.1.9). Catalysed by leucine dehydrogenase: BXT84_05915.
* L-Leucine <=> 4-Methyl-2-oxopentanoate. L-Leucine + H2O + NAD+ <=> 4-Methyl-2-oxopentanoate + Ammonia + NADH + H+ (R01088, EC 1.4.1.9). Catalysed by leucine dehydrogenase: BXT84_05915.
* L-Leucine <=> 4-Methyl-2-oxopentanoate. L-Leucine + 2-Oxoglutarate <=> 4-Methyl-2-oxopentanoate + L-Glutamate (R01090, EC 2.6.1.42). Catalysed by branched-chain amino acid aminotransferase: BXT84_09785, BXT84_12140.

The pathway described above: Valine, leucine and isoleucine biosynthesis - Sulfobacillus thermotolerans
KEGG pathway sthr00290
Class: Metabolism > Amino acid metabolism

## Modules complete in this genome
* Leucine biosynthesis, 2-oxoisovalerate => 2-oxoisocaproate (M00432)
